MapMan bin: Carbohydrate metabolism > nucleotide sugar biosynthesis > GDP-L-fucose biosynthesis
Species: Glycine max
Database: MapMan bin assignment (MapMan store resource 533)
Identifier: 3.13.2
Parent bin: Carbohydrate metabolism > nucleotide sugar biosynthesis
Child terms with annotated genes: Carbohydrate metabolism > nucleotide sugar biosynthesis > GDP-L-fucose biosynthesis > de novo biosynthesis (4); Carbohydrate metabolism > nucleotide sugar biosynthesis > GDP-L-fucose biosynthesis > salvage biosynthesis (2)

Carbohydrate metabolism > nucleotide sugar biosynthesis > GDP-L-fucose biosynthesis > de novo biosynthesis (4):
- LOC100797782 (GDP-mannose 4,6 dehydratase 1)
- LOC100776301 (putative GDP-L-fucose synthase 2-like)
- LOC100777692 (GDP-mannose 4,6 dehydratase 1)
- LOC100793356 (putative GDP-L-fucose synthase 2)

Carbohydrate metabolism > nucleotide sugar biosynthesis > GDP-L-fucose biosynthesis > salvage biosynthesis (2):
LOC100776147, LOC100803620
